Mannose type O-glycan biosynthesis - Ischnura elegans (blue-tailed damselfly)
KEGG pathway iel00515
Organism: Ischnura elegans (blue-tailed damselfly) (Eukaryotes > Animals > Insects > other Insecta)
Projected from a reference pathway through KEGG orthologs, so not all of it need apply to this organism.
Class: Metabolism > Glycan biosynthesis and metabolism

O-glycan biosynthesis, mannose type (core M3) (module M00872, partly present)
Step 1: Dolichyl phosphate D-mannose + [Protein]-L-serine => (Man)1 (Ser/Thr)1. Dolichyl phosphate D-mannose + [Protein]-L-serine <=> Dolichyl phosphate + G13027 (R07620, EC 2.4.1.109). Catalysed by dolichyl-phosphate-mannose-protein mannosyltransferase: tw (124167975), rt (124169126).
Step 2: (Man)1 (Ser/Thr)1 => (GlcNAc)1 (Man)1 (Ser/Thr)1. UDP-N-acetyl-D-glucosamine + G13027 <=> UDP + G13087 (R11407, EC 2.4.1.312). Catalysed by protein O-mannose beta-1,4-N-acetylglucosaminyltransferase: LOC124162674 (124162674).
Step 3: (GlcNAc)1 (Man)1 (Ser/Thr)1 => O-mannose core M3. G13087 + UDP-N-acetyl-D-galactosamine <=> O-mannose core M3 + UDP (R12292, EC 2.4.1.313). Catalysed by beta-1,3-N-acetylgalactosaminyltransferase 2: LOC124157001 (124157001).
Step 4: O-mannose core M3 => Phospho-core M3. Reaction R12293. No gene is listed for this step.
Step 5: New starting compound: CTP + D-Ribitol 5-phosphate => CDP-ribitol. CTP + D-Ribitol 5-phosphate <=> Diphosphate + CDP-ribitol (R02921, EC 2.7.7.40). Catalysed by D-ribitol-5-phosphate cytidylyltransferase: 124159839.
Step 6: CDP-ribitol + Phospho-core M3 => (GalNAc)1 (GlcNAc)1 (Man)1 (Rib-ol)1 (P)2 (Ser/Thr)1. Phospho-core M3 + CDP-ribitol <=> G13093 + CMP (R12294, EC 2.7.8.-). Catalysed by fukutin: 124157237.
Step 7: (GalNAc)1 (GlcNAc)1 (Man)1 (Rib-ol)1 (P)2 (Ser/Thr)1 => (GalNAc)1 (GlcNAc)1 (Man)1 (Rib-ol)2 (P)3 (Ser/Thr)1. G13093 + CDP-ribitol <=> G13094 + CMP (R12295, EC 2.7.8.-). Catalysed by fukutin-related protein: LOC124165260 (124165260).
Step 8: (GalNAc)1 (GlcNAc)1 (Man)1 (Rib-ol)2 (P)3 (Ser/Thr)1 => (GalNAc)1 (GlcNAc)1 (Man)1 (Rib-ol)2 (Xyl)1 (P)3 (Ser/Thr)1. UDP-D-xylose + G13094 <=> UDP + G13095 (R12244, EC 2.4.2.61). Catalysed by alpha-dystroglycan beta1,4-xylosyltransferase: 124171814.
Step 9: (GalNAc)1 (GlcNAc)1 (Man)1 (Rib-ol)2 (Xyl)1 (P)3 (Ser/Thr)1 => (GalNAc)1 (GlcA)1 (GlcNAc)1 (Man)1 (Rib-ol)2 (Xyl)1 (P)3 (Ser/Thr)1. G13095 + UDP-D-glucuronate <=> G13096 + UDP (R12296, EC 2.4.1.-). Catalysed by beta-1,4-glucuronyltransferase 1: LOC124158641 (124158641), LOC124162394 (124162394), LOC124153395 (124153395).
Step 10: (GalNAc)1 (GlcA)1 (GlcNAc)1 (Man)1 (Rib-ol)2 (Xyl)1 (P)3 (Ser/Thr)1 => (GalNAc)1 (GlcA)1 (GlcNAc)1 (Man)1 (Rib-ol)2 (Xyl)2 (P)3 (Ser/Thr)1. G13096 + UDP-D-xylose <=> G13097 + UDP (R12297, EC 2.4.2.-). Catalysed by glycosyltransferase-like protein LARGE: LOC124163050 (124163050).
Step 11: (GalNAc)1 (GlcA)1 (GlcNAc)1 (Man)1 (Rib-ol)2 (Xyl)2 (P)3 (Ser/Thr)1 => (GalNAc)1 (GlcA)2 (GlcNAc)1 (Man)1 (Rib-ol)2 (Xyl)2 (P)3 (Ser/Thr)1. G13097 + UDP-D-glucuronate <=> G13098 + UDP (R12298, EC 2.4.1.-). Catalysed by glycosyltransferase-like protein LARGE: LOC124163050.

Further reactions
* (Man)1 (Ser/Thr)1 => (GlcNAc)1 (Man)1 (Ser/Thr)1. UDP-N-acetyl-D-glucosamine + G13027 <=> UDP + G13026 (R07619, EC 2.4.1.-). Catalysed by beta-1,2-N-acetylglucosaminyltransferase: LOC124170807 (124170807).
